Teichoic acid biosynthesis - Shewanella sp. FDAARGOS_354
KEGG pathway shf00552
Organism: Shewanella sp. FDAARGOS_354 (Prokaryotes > Bacteria > other Gammaproteobacteria > Shewanella)
Derived from the reference map by orthology, which does not show that the pathway is active here.
Class: Metabolism > Glycan biosynthesis and metabolism

[Reactions]
- di-trans,poly-cis-Undecaprenyl diphosphate => di-trans,poly-cis-Undecaprenyl phosphate. di-trans,poly-cis-Undecaprenyl diphosphate + H2O <=> di-trans,poly-cis-Undecaprenyl phosphate + Orthophosphate (R05627, EC 3.6.1.27). Catalysed by undecaprenyl-diphosphatase: CEQ32_09485; undecaprenyl-diphosphatase: CEQ32_18845.
- UDP-N-acetyl-alpha-D-glucosamine => UDP-2-acetamido-4-dehydro-2,6-dideoxyglucose. UDP-N-acetyl-alpha-D-glucosamine <=> UDP-2-acetamido-4-dehydro-2,6-dideoxyglucose + H2O (R10266, EC 4.2.1.135). Catalysed by UDP-N-acetylglucosamine 4,6-dehydratase: CEQ32_00550.
